Tricarboxylic acid cycle in Catenaria anguillulae PL171

Class: Carbohydrate metabolism. Proteins placed by automatic annotation (unreviewed entries).

Sub-pathway: succinate from succinyl-CoA (ligase route)
Step 1 of 1: succinate--CoA ligase (ADP-forming) (EC 6.2.1.5). Genes: BCR44DRAFT_1423451 (A0A1Y2I4F9)
  succinate + ATP + CoA = succinyl-CoA + ADP + phosphate [RHEA:17661]

Sub-pathway: fumarate from succinate (eukaryal route)
Step 1 of 1: succinate dehydrogenase (EC 1.3.5.1). Genes: BCR44DRAFT_57768 (A0A1Y2HMI6)
  a quinone + succinate = fumarate + a quinol [RHEA:40523]

Not placed at a step:
Other members. Genes: BCR44DRAFT_1487808 (A0A1Y2HA18), BCR44DRAFT_1423536 (A0A1Y2I1C0)
